One subsystem of Chlorella Ohadii GEM (fayazsoleymani/c_ohadii_GEM), a genome-scale metabolic model of Chlorella ohadii: 3 reactions and 5 genes.
The model file names no subsystems; reactions are grouped by the subsystem or pathway that their identifiers have in BiGG, VMH, KEGG or MetaCyc, so a group may be only a fragment of its pathway.

reaction | equation | compartment | EC | gene rule | PMID
aspartyl-tRNAAsn synthetase | ASN-tRNAs + L-aspartate + ATP -> AMP + L-aspartyl-tRNAAsn + diphosphate | cytoplasm | 6.1.1.23 | KAI7835816.1 | -
ribokinase | D-Ribofuranose + ATP -> CPD-15317 + H+ + ADP | cytoplasm | 2.7.1.15 | KAI7836988.1 or KAI7841580.1 | -
succinate semialdehyde dehydrogenase;succinate-semialdehyde dehydrogenase;succinate-semialdehyde dehydrogenase (NADP+);succinate semialdehyde dehydrogenase (NADP+) | H2O [mitochondrion] + NADP+ [mitochondrion] + succinate semialdehyde [mitochondrion] -> pmet_SUCCSEMIALDDEHYDROG-RXN [0] | several | 1.2.1.79 | KAI7841070.1 or KAI7843680.1 | -

Subsystem: reactive oxygen species degradation